Organism: Pan troglodytes

Receptors in cell-cell communication lists:
EGFR: listed by ConnectomeDB2025; inferred from the human pair; PMID 31110287
FZD1: listed by ConnectomeDB2025; inferred from the human pair; PMID 28733458
FZD10: listed by ConnectomeDB2025; inferred from the human pair; PMID 28733458
FZD4: listed by ConnectomeDB2025; inferred from the human pair; PMID 28733458
FZD5: listed by ConnectomeDB2025; inferred from the human pair; PMID 28733458
FZD8: listed by ConnectomeDB2025; inferred from the human pair; PMID 28733458
FZD9: listed by ConnectomeDB2025; inferred from the human pair; PMID 31110287
LRP5: listed by ConnectomeDB2025; inferred from the human pair; PMID 33545636
LRP6: listed by ConnectomeDB2025; inferred from the human pair; PMID 20713706, 33545636
MUSK: listed by ConnectomeDB2025; inferred from the human pair; PMID 22309736

Ligand: WNT9A